One subsystem of EMBL GEMs Aquaspirillum serpens DSM 68, a genome-scale metabolic model of Aquaspirillum serpens DSM 68: 15 reactions and 18 genes.
The model file names no subsystems; reactions are grouped by the subsystem or pathway that their identifiers have in BiGG, VMH, KEGG or MetaCyc, so a group may be only a fragment of its pathway.

- D-Glycerate 2-phosphate ⇌ H2O + Phosphoenolpyruvate in the cytosol. Enolase (EC 4.2.1.11), encoded by WP_022652717.1.
- ADP + H+ + Phosphoenolpyruvate → ATP + Pyruvate in the cytosol. Pyruvate kinase (EC 2.7.1.40), encoded by WP_022652984.1.
- CoA + NAD+ + Pyruvate → Acetyl-CoA + CO2 + NADH in the cytosol. Pyruvate dehydrogenase (EC 2.3.1.12), encoded by (WP_022653317.1 and WP_022653318.1 and WP_022653319.1) or (WP_022653317.1 and WP_022653318.1 and WP_022653903.1).
- ATP + H2O + Pyruvate → AMP + 2 H+ + Phosphoenolpyruvate + Phosphate in the cytosol. Phosphoenolpyruvate synthase (EC 2.7.9.2), encoded by WP_022654364.1.
- D-Fructose 1,6-bisphosphate ⇌ Dihydroxyacetone phosphate + Glyceraldehyde 3-phosphate in the cytosol. Fructose-bisphosphate aldolase (EC 4.1.2.13), encoded by WP_022654281.1.
- Dihydroxyacetone phosphate ⇌ Glyceraldehyde 3-phosphate in the cytosol. Triose-phosphate isomerase (EC 5.3.1.1), encoded by WP_022652630.1.
- Glyceraldehyde 3-phosphate + NAD+ + Phosphate ⇌ 3-Phospho-D-glyceroyl phosphate + H+ + NADH in the cytosol. Glyceraldehyde-3-phosphate dehydrogenase (EC 1.2.1.59), encoded by WP_022652846.1 or WP_022654278.1.
- 3-Phospho-D-glycerate + ATP ⇌ 3-Phospho-D-glyceroyl phosphate + ADP in the cytosol. Phosphoglycerate kinase (EC 2.7.2.3), encoded by WP_022652630.1 or WP_022654279.1.
- D-Fructose 1,6-bisphosphate + H2O → D-Fructose 6-phosphate + Phosphate in the cytosol. Fructose-bisphosphatase (EC 3.1.3.11), encoded by WP_022653594.1 or WP_022654756.1.
- D-Glucose 6-phosphate ⇌ D-Fructose 6-phosphate in the cytosol. Glucose-6-phosphate isomerase (EC 5.3.1.9), encoded by WP_022653684.1.
- ATP + D-Glucose → ADP + D-Glucose 6-phosphate + H+ in the cytosol. Hexokinase (D-glucose:ATP) (EC 2.7.1.2), no gene assigned.
- D-Glycerate 2-phosphate ⇌ 3-Phospho-D-glycerate in the cytosol. Phosphoglycerate mutase (EC 5.4.2.12), encoded by WP_022653416.1 or WP_081642667.1.
- Glycogen + Phosphate → D-Glucose 1-phosphate in the cytosol. Glycogen phosphorylase, no gene assigned.
- ATP + D-Glucose 1-phosphate + H+ → ADPglucose + Diphosphate in the cytosol. Glucose-1-phosphate adenylyltransferase (EC 2.7.7.27), encoded by WP_027405028.1.
- ADPglucose → ADP + Glycogen + H+ in the cytosol. Glycogen synthase (ADPGlc) (EC 2.4.1.21), no gene assigned.

Subsystem: Glycolysis / Gluconeogenesis